# Cell cycle organisation > organellar DNA replication > DNA polymerase (POP)

Organism: Lactuca sativa
Source: MapMan bin assignment (PLAZA 5.0)

Genes assigned to this bin (3):
- Lsat_1_v5_gn_1_29100
- Lsat_1_v5_gn_3_87421
- Lsat_1_v5_gn_6_61201

Identifier: 13.5.1
Parent bin: Cell cycle organisation > organellar DNA replication
